Organism: Cellulomonas aerilata. Proteins placed by automatic annotation (unreviewed entries).

Sub-pathway: dUMP from dCTP
Step 1 of 1: dCTP deaminase (dUMP-forming) (EC 3.5.4.30). Genes: dcd (CAE01nite_03230, A0A512D7Y5)
  dCTP + 2 H2O = dUMP + NH4(+) + diphosphate [RHEA:19205]

Sub-pathway: dUMP from dCTP (dUTP route)
Step 2 of 2: dUTP diphosphatase (EC 3.6.1.23). Genes: dut (CAE01nite_14070, A0A512DB27)
  dUTP + H2O = dUMP + diphosphate + H(+) [RHEA:10248]

Pathway: dUMP biosynthesis (pyrimidine metabolism) in Cellulomonas aerilata.
